Organism: Sulfurihydrogenibium yellowstonense SS-5. Proteins placed by automatic annotation (unreviewed entries).

Sub-pathway: L-valine from pyruvate
Step 1 of 4: acetolactate synthase (EC 2.2.1.6). Genes: ilvB (SULYE_0577, C4FJ35), ilvN (SULYE_0578, C4FJ36)
  2 pyruvate + H(+) = (2S)-2-acetolactate + CO2 [RHEA:25249]
Step 2 of 4: ketol-acid reductoisomerase (NADP(+)) (EC 1.1.1.86); ketol-acid reductoisomerase [NAD(P)(+)] (EC 1.1.1.383). Genes: ilvC (SULYE_0580, C4FJ38)
  (2R)-2,3-dihydroxy-3-methylbutanoate + NADP(+) = (2S)-2-acetolactate + NADPH + H(+) [RHEA:22068]
  (2R,3R)-2,3-dihydroxy-3-methylpentanoate + NADP(+) = (S)-2-ethyl-2-hydroxy-3-oxobutanoate + NADPH + H(+) [RHEA:13493]
Step 4 of 4: branched-chain-amino-acid transaminase (EC 2.6.1.42). Genes: ilvE (SULYE_0958, C4FK58)
  L-leucine + 2-oxoglutarate = 4-methyl-2-oxopentanoate + L-glutamate [RHEA:18321]
  L-isoleucine + 2-oxoglutarate = (S)-3-methyl-2-oxopentanoate + L-glutamate [RHEA:24801]
  L-valine + 2-oxoglutarate = 3-methyl-2-oxobutanoate + L-glutamate [RHEA:24813]

Pathway: L-valine biosynthesis (amino-acid biosynthesis) in Sulfurihydrogenibium yellowstonense SS-5.
